Acetyl-CoA biosynthesis in Halomonas lysinitropha

Class: Metabolic intermediate biosynthesis. Proteins placed by automatic annotation (unreviewed entries).

Sub-pathway: acetyl-CoA from acetate
Step 1 of 2: acetate kinase (EC 2.7.2.1). Genes: ackA (HALO32_00829, A0A5K1IA61)
  acetate + ATP = acetyl phosphate + ADP [RHEA:11352]
Step 2 of 2: phosphate acetyltransferase (EC 2.3.1.8). Genes: pta_2 (HALO32_02979, A0A5K1IBJ5)
  acetyl-CoA + phosphate = acetyl phosphate + CoA [RHEA:19521]
